A KEGG organism pathway
Organism: Janthinobacterium sp. HH102 (Prokaryotes > Bacteria > Betaproteobacteria > Janthinobacterium)
Derived from the reference map by orthology, which does not show that the pathway is active here.

[Genes]
patA (JAB4_017580): Peptidoglycan O-acetyltransferase [K19294]
JAB4_038040: MBOAT, membrane-bound O-acyltransferase family [K19294]
JAB4_008320: Bacterial transferase hexapeptide (six repeats) [K00640; EC 2.3.1.30]
cysE (JAB4_017850): Serine acetyltransferase [K00640; EC 2.3.1.30]
dapH (JAB4_023360): 2,3,4,5-tetrahydropyridine-2,6-dicarboxylate N-acetyltransferase [K00640; EC 2.3.1.30]
JAB4_024810: hypothetical protein [K00640; EC 2.3.1.30]

This pathway is Exopolysaccharide biosynthesis - Janthinobacterium sp. HH102.
KEGG pathway jah00543
Class: Metabolism > Glycan biosynthesis and metabolism
